Organism: Uria aalge. Proteins placed by automatic annotation (unreviewed entries).

Sub-pathway: succinyl-CoA from propanoyl-CoA
Step 1 of 3: propionyl-CoA carboxylase (EC 6.4.1.3). Genes: Pcca (URIAAL_R09547, A0A7L3TU46)
  propanoyl-CoA + hydrogencarbonate + ATP = (S)-methylmalonyl-CoA + ADP + phosphate + H(+) [RHEA:23720]
  butanoyl-CoA + hydrogencarbonate + ATP = (2S)-ethylmalonyl-CoA + ADP + phosphate + H(+) [RHEA:59520]

Pathway: propanoyl-CoA degradation (metabolic intermediate metabolism) in Uria aalge.
